One subsystem of EMBL GEMs Bacillus akibai JCM 9157, a genome-scale metabolic model of Bacillus akibai JCM 9157: 3 reactions and 5 genes.
The model file names no subsystems; reactions are grouped by the subsystem or pathway that their identifiers have in BiGG, VMH, KEGG or MetaCyc, so a group may be only a fragment of its pathway.

reaction | equation | compartment | EC | gene rule | PMID
Alcohol dehydrogenase  glycerol  NADP | D-Glyceraldehyde + H+ + NADPH -> Glycerol + NADP+ | cytosol | 1.1.1.72 | WP_035660902.1 or WP_035664436.1 | -
Dihydroxyacetone kinase | ATP + Dihydroxyacetone -> ADP + Dihydroxyacetone phosphate + H+ | cytosol | 2.7.1.29 | WP_035660961.1 | -
D-Glyceraldehyde dehydrogenase | D-Glyceraldehyde + H2O + NAD+ -> (R)-Glycerate + 2 H+ + NADH | cytosol | 1.2.1.3 | WP_035663164.1 or WP_035667084.1 | -

Genes: WP_035660902.1, WP_035664436.1, WP_035660961.1, WP_035663164.1, WP_035667084.1

Subsystem: Glycerolipid metabolism